Adenosylcobalamin biosynthesis in Cupriavidus gilardii J11

Class: Cofactor biosynthesis. Proteins placed by automatic annotation (unreviewed entries).

Sub-pathway: adenosylcobalamin from cob(II)yrinate a,c-diamide
Step 2 of 7: corrinoid adenosyltransferase (EC 2.5.1.17). Genes: L602_005100000060 (A0A562B5J4)
  2 cob(II)alamin + reduced [electron-transfer flavoprotein] + 2 ATP = 2 adenosylcob(III)alamin + 2 triphosphate + oxidized [electron-transfer flavoprotein] + 3 H(+) [RHEA:28671]
  2 cob(II)yrinate a,c diamide + reduced [electron-transfer flavoprotein] + 2 ATP = 2 adenosylcob(III)yrinate a,c-diamide + 2 triphosphate + oxidized [electron-transfer flavoprotein] + 3 H(+) [RHEA:11528]
Step 5 of 7: adenosylcobinamide-phosphate guanylyltransferase (EC 2.7.7.62); adenosylcobinamide kinase (EC 2.7.1.156). Genes: L602_002000000850 (A0A562BNI5)
  adenosylcob(III)inamide phosphate + GTP + H(+) = adenosylcob(III)inamide-GDP + diphosphate [RHEA:22712]
  adenosylcob(III)inamide + GTP = adenosylcob(III)inamide phosphate + GDP + H(+) [RHEA:15765]
  adenosylcob(III)inamide + ATP = adenosylcob(III)inamide phosphate + ADP + H(+) [RHEA:15769]
Step 7 of 7: adenosylcobinamide-GDP ribazoletransferase (EC 2.7.8.26). Genes: cobS (L602_005100000040, A0A562B4V0)
  alpha-ribazole 5'-phosphate + adenosylcob(III)inamide-GDP = adenosylcob(III)alamin 5'-phosphate + GMP + H(+) [RHEA:23560]
  alpha-ribazole + adenosylcob(III)inamide-GDP = adenosylcob(III)alamin + GMP + H(+) [RHEA:16049]

Not placed at a step:
Other members. Genes: cobD (L602_002000000860, A0A562BN15), cobQ (L602_002000000840, A0A562BNF7), cobD (L602_000100000800, A0A562BWK1)
